EMBL GEMs Desulfosporosinus lacus DSM 15449: Aromatic Compound degradation
Organism: Desulfosporosinus lacus DSM 15449
9 reactions and 6 genes.
The model file names no subsystems; reactions are grouped by the subsystem or pathway that their identifiers have in BiGG, VMH, KEGG or MetaCyc, so a group may be only a fragment of its pathway.

1. Benzoylsuccinyl-CoA thiolase
   CoA + 4 H+ + O-Succinylbenzoyl-CoA <-> Succinyl-CoA + Benzoyl-CoA  (cytosol)

2. Succinyl:benzoate CoA transferase
   4 H+ + Succinyl-CoA + Benzoate <-> Succinate + Benzoyl-CoA  (cytosol)
   Genes: WP_073031072.1

3. Succinyl:4-hydroxybenzoate CoA transferase
   4-Hydroxybenzoate + Succinyl-CoA <-> Succinate + 4 hydroxybenoyl CoA  (cytosol)
   Genes: WP_073031072.1

4. 4-hydroxybenzoylCoA reducatse
   6 H+ + 4 hydroxybenoyl CoA + Ferredoxin (reduced form 4:2) -> H2O + Benzoyl-CoA + Ferredoxin (oxidized form 4:2)  (cytosol)
   Genes: WP_073030992.1 and WP_073030993.1 and WP_073030994.1

5. P-cresol transport vis diffusion (extra-organism to periplasm)
   P-Cresol [periplasm] <-> P-Cresol [extracellular space]

6. P-cresol methylhydroxylase (membrane bound, enzyme)
   H2O + P-Cresol + 2 Periplasmic cytochromes c type oxidized -> 2 H+ + 4-Hydroxy-benzyl alcohol + 2 Periplasmic cytochromes c type - reduced  (periplasm)

7. Phenol transport via diffusion (extra-organism to periplasm)
   Phenol [periplasm] <-> Phenol [extracellular space]
   Genes: WP_073029385.1

8. Phenylphosphate synthase, EC 2.7.9.-
   ATP + H2O + Phenol -> AMP + 2 H+ + Phosphate + Phenylphosphate  (cytosol)

9. Phenylphosphate carboxylase, EC 6.4.1.-
   CO2 + H2O + Phenylphosphate <-> 4-Hydroxybenzoate + H+ + Phosphate  (cytosol)
   Genes: WP_073030349.1

Genes: WP_073030992.1, WP_073030993.1, WP_073030994.1, WP_073029385.1, WP_073030349.1, WP_073031072.1